L-methionine biosynthesis via de novo pathway in Stenotrophomonas pictorum JCM 9942

Class: Amino-acid biosynthesis. Proteins placed by automatic annotation (unreviewed entries).

Sub-pathway: L-homoserine from L-aspartate
Step 1 of 3: aspartate kinase (EC 2.7.2.4); homoserine dehydrogenase (EC 1.1.1.3). Genes: ARC78_12895 (A0A0R0ACN8)
  L-aspartate + ATP = 4-phospho-L-aspartate + ADP [RHEA:23776]
  L-homoserine + NAD(+) = L-aspartate 4-semialdehyde + NADH + H(+) [RHEA:15757]
  L-homoserine + NADP(+) = L-aspartate 4-semialdehyde + NADPH + H(+) [RHEA:15761]
Step 2 of 3: aspartate-semialdehyde dehydrogenase (EC 1.2.1.11). Genes: asd (ARC78_00275, A0A0R0AXE7)
  L-aspartate 4-semialdehyde + phosphate + NADP(+) = 4-phospho-L-aspartate + NADPH + H(+) [RHEA:24284]
Step 3 of 3: homoserine dehydrogenase (EC 1.1.1.3). Genes: ARC78_09240 (A0A0R0AC75)
  L-homoserine + NAD(+) = L-aspartate 4-semialdehyde + NADH + H(+) [RHEA:15757]
  L-homoserine + NADP(+) = L-aspartate 4-semialdehyde + NADPH + H(+) [RHEA:15761]

Sub-pathway: L-methionine from L-homocysteine (MetH route)
Step 1 of 1: methionine synthase (EC 2.1.1.13). Genes: ARC78_06725 (A0A0R0AG19)
  (6S)-5-methyl-5,6,7,8-tetrahydrofolate + L-homocysteine = (6S)-5,6,7,8-tetrahydrofolate + L-methionine [RHEA:11172]

Not placed at a step:
Other members. Genes: ARC78_14295 (A0A0R0A3J9)
